Propanoate metabolism - Achromobacter sp. B7
KEGG pathway achb00640
Organism: Achromobacter sp. B7 (Prokaryotes > Bacteria > Betaproteobacteria > Achromobacter)
Projected from a reference pathway through KEGG orthologs, so not all of it need apply to this organism.
Class: Metabolism > Carbohydrate metabolism

## Methylcitrate cycle (module M00982, complete in this genome)
1. Oxaloacetate + Propanoyl-CoA <=> 2-Methylcitrate. 2-Methylcitrate + CoA <=> Propanoyl-CoA + Oxaloacetate + H2O (R00931, EC 2.3.3.5). Catalysed by 2-methylcitrate synthase: DVB37_06365.
2. 2-Methylcitrate => 2-Methyl-trans-aconitate. 2-Methylcitrate <=> 2-Methyl-trans-aconitate + H2O (R11263, EC 4.2.1.117). Catalysed by 2-methylcitrate dehydratase (2-methyl-trans-aconitate forming): acnD (DVB37_24655).
3. 2-Methyl-trans-aconitate <=> (Z)-But-2-ene-1,2,3-tricarboxylate (R11264, EC 5.3.3.-). Catalysed by 2-methylaconitate isomerase: prpF (DVB37_24660).
  Alternative to steps 2-3: 2-Methylcitrate => (Z)-But-2-ene-1,2,3-tricarboxylate. 2-Methylcitrate <=> (Z)-But-2-ene-1,2,3-tricarboxylate + H2O (R04424, EC 4.2.1.79). Catalysed by 2-methylcitrate dehydratase: DVB37_06360.
4. (Z)-But-2-ene-1,2,3-tricarboxylate <=> (2S,3R)-3-Hydroxybutane-1,2,3-tricarboxylate. (2S,3R)-3-Hydroxybutane-1,2,3-tricarboxylate <=> (Z)-But-2-ene-1,2,3-tricarboxylate + H2O (R04425, EC 4.2.1.99). Catalysed by aconitate hydratase 2 / 2-methylisocitrate dehydratase: acnB (DVB37_17875); aconitate hydratase A / 2-methylisocitrate dehydratase: acnA (DVB37_17920), acnA (DVB37_22465).
5. (2S,3R)-3-Hydroxybutane-1,2,3-tricarboxylate <=> Succinate. (2S,3R)-3-Hydroxybutane-1,2,3-tricarboxylate <=> Pyruvate + Succinate (R00409, EC 4.1.3.30). Catalysed by isocitrate/methylisocitrate lyase: DVB37_17600; methylisocitrate lyase: DVB37_06370.
6. Succinate => Fumarate. Quinone + Succinate <=> Hydroquinone + Fumarate (R02164, EC 1.3.5.1). Catalysed by succinate dehydrogenase flavoprotein subunit: DVB37_06395; succinate dehydrogenase iron-sulfur subunit: DVB37_06400; succinate dehydrogenase cytochrome b subunit: sdhC (DVB37_06385); succinate dehydrogenase membrane anchor subunit: sdhD (DVB37_06390).
7. Fumarate => (S)-Malate. (S)-Malate <=> Fumarate + H2O (R01082, EC 4.2.1.2). Catalysed by fumarate hydratase, class I: DVB37_03905; fumarate hydratase, class II: fumC (DVB37_04075).
8. (S)-Malate => Oxaloacetate. (S)-Malate + NAD+ <=> Oxaloacetate + NADH + H+ (R00342, EC 1.1.1.37). Catalysed by malate dehydrogenase: DVB37_06375.

## Further reactions
  Propanoyl-CoA <=> Propenoyl-CoA. Electron-transferring flavoprotein + Propanoyl-CoA <=> Reduced electron-transferring flavoprotein + Propenoyl-CoA (R04432, EC 1.3.8.1). Catalysed by butyryl-CoA dehydrogenase: DVB37_12340.
  Propenoyl-CoA <=> 3-Hydroxypropionyl-CoA. 3-Hydroxypropionyl-CoA <=> Propenoyl-CoA + H2O (R03045, EC 4.2.1.17). Catalysed by enoyl-CoA hydratase: DVB37_01735; 3-hydroxyacyl-CoA dehydrogenase / enoyl-CoA hydratase / 3-hydroxybutyryl-CoA epimerase: DVB37_18240.
  3-Oxopropanoate => Acetyl-CoA. 3-Oxopropanoate + CoA + NAD+ <=> Acetyl-CoA + CO2 + NADH + H+ (R00705, EC 1.2.1.18, 1.2.1.27). Catalysed by malonate-semialdehyde dehydrogenase (acetylating) / methylmalonate-semialdehyde dehydrogenase: mmsA (DVB37_06115), mmsA (DVB37_24165).
  3-Oxopropanoate => Acetyl-CoA. 3-Oxopropanoate + CoA + NADP+ <=> Acetyl-CoA + CO2 + NADPH + H+ (R00706, EC 1.2.1.18). Catalysed by malonate-semialdehyde dehydrogenase (acetylating) / methylmalonate-semialdehyde dehydrogenase: mmsA.
  Propanoyl-CoA => (S)-Methylmalonyl-CoA. ATP + Propanoyl-CoA + HCO3- <=> ADP + Orthophosphate + (S)-Methylmalonyl-CoA (R01859, EC 6.4.1.3). Catalysed by acetyl-CoA/propionyl-CoA/long-chain acyl-CoA carboxylase, biotin carboxylase, biotin carboxyl carrier protein: DVB37_13650.
  Propanoyl-CoA <=> Propionyladenylate. Propionyladenylate + CoA <=> AMP + Propanoyl-CoA (R00926, EC 6.2.1.1, 6.2.1.17). Catalysed by acetyl-CoA synthetase: acs (DVB37_06150), DVB37_09550, acs (DVB37_21175); propionyl-CoA synthetase: DVB37_06135.
  Propionyladenylate <=> Propanoate. ATP + Propanoate <=> Diphosphate + Propionyladenylate (R01354, EC 6.2.1.1, 6.2.1.17). Catalysed by acetyl-CoA synthetase: acs, DVB37_09550; propionyl-CoA synthetase: DVB37_06135.
  Propanoate <=> Propanoyl-CoA. ATP + Propanoate + CoA <=> ADP + Orthophosphate + Propanoyl-CoA (R00920, EC 6.2.1.13). Catalysed by acetate---CoA ligase (ADP-forming): DVB37_15045, DVB37_17805, DVB37_18665, DVB37_24945.
  Propanoyl phosphate <=> Propanoyl-CoA. Propanoyl-CoA + Orthophosphate <=> Propanoyl phosphate + CoA (R00921, EC 2.3.1.8). Catalysed by phosphate acetyltransferase: DVB37_11050, DVB37_21605.
  Thiamin diphosphate + 2-Oxobutanoate => 2-(alpha-Hydroxypropyl)thiamine diphosphate. 2-Oxobutanoate + Thiamin diphosphate <=> 2-(alpha-Hydroxypropyl)thiamine diphosphate + CO2 (R10996, EC 1.2.4.4). Catalysed by 2-oxoisovalerate dehydrogenase E1 component subunit alpha: DVB37_09945; 2-oxoisovalerate dehydrogenase E1 component subunit beta: DVB37_09950; 2-oxoisovalerate dehydrogenase E1 component: DVB37_25530.
  2-(alpha-Hydroxypropyl)thiamine diphosphate + Enzyme N6-(lipoyl)lysine <=> Enzyme N6-(S-propyldihydrolipoyl)lysine + Thiamin diphosphate (R10997, EC 1.2.4.4). Catalysed by 2-oxoisovalerate dehydrogenase E1 component subunit alpha: DVB37_09945; 2-oxoisovalerate dehydrogenase E1 component subunit beta: DVB37_09950; 2-oxoisovalerate dehydrogenase E1 component: DVB37_25530.
  Enzyme N6-(S-propyldihydrolipoyl)lysine => Enzyme N6-(dihydrolipoyl)lysine + Propanoyl-CoA. Propanoyl-CoA + Enzyme N6-(dihydrolipoyl)lysine <=> CoA + Enzyme N6-(S-propyldihydrolipoyl)lysine (R10998, EC 2.3.1.168). Catalysed by 2-oxoisovalerate dehydrogenase E2 component (dihydrolipoyl transacylase): DVB37_09955.
  Enzyme N6-(dihydrolipoyl)lysine => Enzyme N6-(lipoyl)lysine. Enzyme N6-(dihydrolipoyl)lysine + NAD+ <=> Enzyme N6-(lipoyl)lysine + NADH + H+ (R07618, EC 1.8.1.4). Catalysed by dihydrolipoyl dehydrogenase: lpdA (DVB37_06490), lpdA (DVB37_09960), lpdA (DVB37_10305), DVB37_12585, lpdA (DVB37_25545).
  Propanoate <=> Propanoyl phosphate. ATP + Propanoate <=> ADP + Propanoyl phosphate (R01353, EC 2.7.2.1). Catalysed by acetate kinase: DVB37_21610.
  Propenoyl-CoA => Propanoyl-CoA. Propanoyl-CoA + NADP+ <=> Propenoyl-CoA + NADPH + H+ (R00919, EC 1.3.1.-). Catalysed by acrylyl-CoA reductase (NADPH): DVB37_24940.
  3-Oxopropanoate <=> beta-Alanine. L-Alanine + 3-Oxopropanoate <=> Pyruvate + beta-Alanine (R00907, EC 2.6.1.18). Catalysed by beta-alanine--pyruvate transaminase: DVB37_06165, DVB37_24160.
  beta-Alanine <=> 3-Oxopropanoate. beta-Alanine + 2-Oxoglutarate <=> 3-Oxopropanoate + L-Glutamate (R00908, EC 2.6.1.19). Catalysed by 4-aminobutyrate aminotransferase: DVB37_18090.
  Acetyl-CoA => Malonyl-CoA. ATP + Acetyl-CoA + HCO3- <=> ADP + Orthophosphate + Malonyl-CoA (R00742, EC 6.4.1.2). Catalysed by acetyl-CoA carboxylase, biotin carboxylase subunit: accC (DVB37_02630), DVB37_15755; acetyl-CoA carboxylase carboxyl transferase subunit alpha: DVB37_18450; acetyl-CoA carboxylase carboxyl transferase subunit beta: DVB37_05905; acetyl-CoA carboxylase biotin carboxyl carrier protein: DVB37_02625, DVB37_15750; acetyl-CoA/propionyl-CoA/long-chain acyl-CoA carboxylase, biotin carboxylase, biotin carboxyl carrier protein: DVB37_13650.
  Malonyl-CoA => Acetyl-CoA. Malonyl-CoA <=> Acetyl-CoA + CO2 (R00233, EC 4.1.1.9). Catalysed by malonyl-CoA decarboxylase: DVB37_17770.
  (S)-Methylmalonate semialdehyde => Propanoyl-CoA. (S)-Methylmalonate semialdehyde + CoA + NAD+ <=> Propanoyl-CoA + CO2 + NADH + H+ (R00935, EC 1.2.1.27). Catalysed by malonate-semialdehyde dehydrogenase (acetylating) / methylmalonate-semialdehyde dehydrogenase: mmsA.
  Succinate <=> Succinyl-CoA. ATP + Succinate + CoA <=> ADP + Orthophosphate + Succinyl-CoA (R00405, EC 6.2.1.5). Catalysed by succinyl-CoA synthetase alpha subunit: DVB37_07485; succinyl-CoA synthetase beta subunit: DVB37_07480.
  2-Hydroxybutanoic acid <=> 2-Oxobutanoate. 2-Hydroxybutanoic acid + NAD+ <=> 2-Oxobutanoate + NADH + H+ (R01000, EC 1.1.1.27). Catalysed by L-lactate dehydrogenase: DVB37_26595.
  Hydroxyacetone => Propane-1,2-diol. Propane-1,2-diol + NAD+ <=> Hydroxyacetone + NADH + H+ (R10717, EC 1.1.1.6). Catalysed by glycerol dehydrogenase: DVB37_20325.
  (S)-Lactaldehyde <=> Methylglyoxal. (S)-Lactaldehyde + NAD+ <=> Methylglyoxal + NADH + H+ (R10715, EC 1.1.1.6). Catalysed by glycerol dehydrogenase: DVB37_20325.

## Modules complete in this genome
  Methylcitrate cycle (M00982)
